# Teichoic acid biosynthesis - Glutamicibacter nicotianae
KEGG pathway gnc00552
Organism: Glutamicibacter nicotianae (Prokaryotes > Bacteria > Actinomycetota > Glutamicibacter)
Derived from the reference map by orthology, which does not show that the pathway is active here.
Class: Metabolism > Glycan biosynthesis and metabolism

Teichoic acids (TAs) are a class of cell surface glycopolymers found in the cell wall of Gram-positive bacteria. They are anionic polymers consisting of glycerol phosphate (GroP) or ribitol phosphate (RboP) repeat units linked by phosphodiester bonds. There are two types of teichoic acids: wall teichoic acid (WTA), which is attached to peptidoglycan by a disaccharide linkage unit, and lipoteichoic acid (LTA), which is attached to the plasma membrane by the Glc-DAG anchor. The repat units of both WTA and LTA may further be modified by glycosyl residues and/or D-alanine esters, generating structural variations.

Reactions
* di-trans,poly-cis-Undecaprenyl diphosphate => di-trans,poly-cis-Undecaprenyl phosphate. di-trans,poly-cis-Undecaprenyl diphosphate + H2O <=> di-trans,poly-cis-Undecaprenyl phosphate + Orthophosphate (R05627, EC 3.6.1.27). Catalysed by undecaprenyl-diphosphatase: QQS42_08210.
* UDP-N-acetyl-D-glucosamine + di-trans,poly-cis-Undecaprenyl phosphate => N-Acetyl-alpha-D-glucosaminyl-diphospho-ditrans,octacis-undecaprenol. UDP-N-acetyl-D-glucosamine + di-trans,poly-cis-Undecaprenyl phosphate <=> N-Acetyl-alpha-D-glucosaminyl-diphospho-ditrans,octacis-undecaprenol + UMP (R12859, EC 2.7.8.33). Catalysed by UDP-GlcNAc:undecaprenyl-phosphate/decaprenyl-phosphate GlcNAc-1-phosphate transferase: QQS42_06295.
* (GlcNAc)1 (Gro)2 (ManNAc)1 (Rib-ol)1 (*)1 (P)3 (PP-Und)1 + UDP-N-acetyl-D-glucosamine => alpha-O-GlcNAcylated WTA. n UDP-N-acetyl-D-glucosamine + G13173 <=> n UDP + alpha-O-GlcNAcylated WTA (R12870, EC 2.4.1.70). Catalysed by poly(ribitol-phosphate) alpha-N-acetylglucosaminyltransferase: QQS42_07620.

Other genes on the map
* QQS42_04120: LCP family protein [K01005; EC 2.7.8.-]
